Organism: Vagococcus fluvialis. Proteins placed by automatic annotation (unreviewed entries).

Sub-pathway: GMP from XMP (L-Gln route)
Step 1 of 1: GMP synthase (glutamine-hydrolyzing) (EC 6.3.5.2). Genes: guaA (CBF32_00745, A0A430AE01)
  XMP + L-glutamine + ATP + H2O = GMP + L-glutamate + AMP + diphosphate + 2 H(+) [RHEA:11680]

Pathway: GMP biosynthesis (purine metabolism) in Vagococcus fluvialis.
